Organism: Gemmatirosa kalamazoonensis. Proteins placed by automatic annotation (unreviewed entries).

Sub-pathway: L-isoleucine from 2-oxobutanoate
Step 1 of 4: acetolactate synthase (EC 2.2.1.6). Genes: J421_4799 (W0RMR4), J421_4800 (W0RPS1)
  2 pyruvate + H(+) = (2S)-2-acetolactate + CO2 [RHEA:25249]
Step 2 of 4: ketol-acid reductoisomerase (NADP(+)) (EC 1.1.1.86); ketol-acid reductoisomerase [NAD(P)(+)] (EC 1.1.1.383). Genes: ilvC (J421_4801, W0RNM0)
  (2R)-2,3-dihydroxy-3-methylbutanoate + NADP(+) = (2S)-2-acetolactate + NADPH + H(+) [RHEA:22068]
  (2R,3R)-2,3-dihydroxy-3-methylpentanoate + NADP(+) = (S)-2-ethyl-2-hydroxy-3-oxobutanoate + NADPH + H(+) [RHEA:13493]
Step 3 of 4: dihydroxy-acid dehydratase (EC 4.2.1.9). Genes: ilvD (J421_4798, W0RRW6)
  (2R,3R)-2,3-dihydroxy-3-methylpentanoate = (S)-3-methyl-2-oxopentanoate + H2O [RHEA:27694]
  (2R)-2,3-dihydroxy-3-methylbutanoate = 3-methyl-2-oxobutanoate + H2O [RHEA:24809]
Step 4 of 4: branched-chain-amino-acid transaminase (EC 2.6.1.42). Genes: ilvE (J421_1321, W0RHH8)
  L-isoleucine + 2-oxoglutarate = (S)-3-methyl-2-oxopentanoate + L-glutamate [RHEA:24801]
  L-leucine + 2-oxoglutarate = 4-methyl-2-oxopentanoate + L-glutamate [RHEA:18321]
  L-valine + 2-oxoglutarate = 3-methyl-2-oxobutanoate + L-glutamate [RHEA:24813]
Step 4 of 4: branched-chain-amino-acid transaminase (EC 2.6.1.42). Genes: ilvE (J421_4802, W0RPC1)
  L-isoleucine + 2-oxoglutarate = (S)-3-methyl-2-oxopentanoate + L-glutamate [RHEA:24801]
  L-valine + 2-oxoglutarate = 3-methyl-2-oxobutanoate + L-glutamate [RHEA:24813]
  L-leucine + 2-oxoglutarate = 4-methyl-2-oxopentanoate + L-glutamate [RHEA:18321]

Pathway: L-isoleucine biosynthesis (amino-acid biosynthesis) in Gemmatirosa kalamazoonensis.
